# Photosynthesis > photophosphorylation > cyclic electron flow > PGR5-PGRL1 complex

Organism: Lotus japonicus
Source: MapMan bin assignment (PLAZA 5.0)

Photosynthesis > photophosphorylation > cyclic electron flow > PGR5-PGRL1 complex > component PGR5 (1):
- Lj6g0012692

Photosynthesis > photophosphorylation > cyclic electron flow > PGR5-PGRL1 complex > component PGRL1 (2):
- Lj4g0003870
- Lj2g0000892

Identifier: 1.1.6.1
Parent bin: Photosynthesis > photophosphorylation > cyclic electron flow
Child terms with annotated genes: Photosynthesis > photophosphorylation > cyclic electron flow > PGR5-PGRL1 complex > component PGR5 (1); Photosynthesis > photophosphorylation > cyclic electron flow > PGR5-PGRL1 complex > component PGRL1 (2)
